# Multi-process regulation > ppGpp (hyperphosphorylated guanylate) signalling > ppGpp hydrolase (RSH1)

Organism: Salvia bowleyana
Source: MapMan bin assignment (PLAZA 5.0)

Genes assigned to this bin (2):
- SalBow7G2795
- SalBow2G0728

Identifier: 27.13.3
Parent bin: Multi-process regulation > ppGpp (hyperphosphorylated guanylate) signalling
